Microbacterium sp. EF45047
==========================

Carbohydrate-active enzymes of this genome, by CAZy family (locus or protein name [GenBank protein]).
Taxonomy ID: 2809708
Lineage: cellular organisms; Bacteria; Bacillati; Actinomycetota; Actinomycetes; Micrococcales; Microbacteriaceae; Microbacterium; unclassified Microbacterium
Glycoside Hydrolases (GH) in 15 proteins; GlycosylTransferases (GT) in 39 proteins; Carbohydrate Esterases (CE) in 1 proteins; Carbohydrate-Binding Modules (CBM) in 5 proteins

GH1 (1): JRG78_00855 [WCM55836.1]
GH3 (1): JRG78_07325 (fragment) [WCM56853.1]
GH5 (1): JRG78_11590 [WCM56917.1]
GH13 (3): JRG78_05740 [WCM56671.1]; JRG78_10495 [WCM55364.1]; JRG78_00815 [WCM55829.1]
GH13+CBM48+GH13 (1): JRG78_11200 (PulA) [WCM55477.1]
GH38 (1): JRG78_11600 [WCM55553.1]
GH65 (1): JRG78_09985 [WCM55276.1]
GH114 (1): JRG78_09330 [WCM55165.1]
GH184 (1): JRG78_10010 [WCM55280.1]
GHnc (1): JRG78_09335 [WCM55166.1]
GT2 (12): JRG78_03905 [WCM56353.1]; JRG78_03965 [WCM56365.1]; JRG78_03815 [WCM56338.1]; JRG78_12295 [WCM55665.1]; JRG78_01280 [WCM55910.1]; JRG78_03880 [WCM56348.1]; JRG78_02220 [WCM56068.1]; JRG78_03445 [WCM56780.1]; JRG78_03895 [WCM56351.1]; JRG78_03935 [WCM56359.1]; JRG78_03890 [WCM56350.1]; JRG78_02205 [WCM56066.1]
GT4 (13): JRG78_02245 [WCM56073.1]; JRG78_11765 [WCM55582.1]; JRG78_02465 [WCM56768.1]; JRG78_02260 [WCM56076.1]; JRG78_09345 (PelF) [WCM55168.1]; JRG78_11500 [WCM55534.1]; JRG78_02185 [WCM56062.1]; JRG78_02200 [WCM56065.1]; JRG78_02250 [WCM56074.1]; JRG78_02240 [WCM56072.1]; JRG78_02170 [WCM56059.1]; JRG78_06960 (GlgA) [WCM54771.1]; JRG78_04855 [WCM56517.1]
GT4+GT2 (1): JRG78_02255 [WCM56075.1]
GT20 (1): JRG78_05180 [WCM56570.1]
GT28 (1): JRG78_07860 [WCM54925.1]
GT35 (1): JRG78_00995 [WCM56744.1]
GT39 (1): JRG78_09020 [WCM56882.1]
GT51 (1): JRG78_09875 [WCM55261.1]
GT119 (2): JRG78_00175 [WCM55723.1]; JRG78_07865 (FtsW) [WCM54926.1]
GTnc (5): JRG78_03990 [WCM56369.1]; JRG78_03885 [WCM56349.1]; JRG78_02210 [WCM56067.1]; JRG78_02225 [WCM56069.1]; JRG78_03855 [WCM56343.1]
CE9 (1): JRG78_02670 [WCM56771.1]
CBM48+GH13 (2): JRG78_05735 (GlgB) [WCM56670.1]; JRG78_05745 (GlgX) [WCM56672.1]
CBM50 (1): JRG78_08475 [WCM55023.1]
CBM50+GH184 (1): JRG78_07920 [WCM56861.1]